# Rc3h2
Organism: Mus musculus (translated from human by orthology)
Evidence: text mining, prediction, high-throughput screens or automatic expansion of pathway diagrams; not curated as such by hand
Identifier: P0C090
Protein name: Roquin-2

Text-mined or predicted regulation:
1. Transcription factors without a cited paper, each regulates transcription of Rc3h2: Brca1, Usf2, Zbtb33 [ENCODE-proximal]; Cebpa, E2f4, Esr1, Ets1, Fos, Foxa1, Sox2, Tfap2c [PAZAR, DoRothEA confidence D]; Egr1, Znf263 [ENCODE-proximal, PAZAR, DoRothEA confidence D]